# Cell cycle organisation > organelle division > plastid division > FtsZ prokaryotic-tubulin filaments > component FtsZ1

Organism: Asparagus officinalis
Source: MapMan bin assignment (PLAZA 5.0)

Genes assigned to this bin (2):
- evm.TU.AsparagusV1_01.256.V1.1
- evm.TU.AsparagusV1_05.3035.V1.1

Identifier: 13.6.1.1.1
Parent bin: Cell cycle organisation > organelle division > plastid division > FtsZ prokaryotic-tubulin filaments
